Pathway: Carbon fixation in photosynthetic organisms - Providencia sp. TYF-12
KEGG pathway prov00710
Organism: Providencia sp. TYF-12 (Prokaryotes > Bacteria > Enterobacteria > Providencia)
Derived from the reference map by orthology, which does not show that the pathway is active here.
Only part of this genome's gene assignments is listed here.
Class: Metabolism > Energy metabolism

CAM (Crassulacean acid metabolism), dark (module M00168, complete in this genome)
Step 1: Phosphoenolpyruvate + CO2 => Oxaloacetate. Orthophosphate + Oxaloacetate <=> H2O + Phosphoenolpyruvate + CO2 (R00345, EC 4.1.1.31). Catalysed by phosphoenolpyruvate carboxylase: ppc (ABE954_21195).
Step 2: Oxaloacetate => (S)-Malate. (S)-Malate + NAD+ <=> Oxaloacetate + NADH + H+ (R00342, EC 1.1.1.37). Catalysed by malate dehydrogenase: mdh (ABE954_20225).

Reductive pentose phosphate cycle (Calvin cycle) (module M00165, partly present)
Step 1: CO2 + D-Ribulose 1,5-bisphosphate => 3-Phospho-D-glycerate. Reaction R00024.
Step 2: 3-Phospho-D-glycerate => 3-Phospho-D-glyceroyl phosphate. ATP + 3-Phospho-D-glycerate <=> ADP + 3-Phospho-D-glyceroyl phosphate (R01512, EC 2.7.2.3). Catalysed by phosphoglycerate kinase: pgk (ABE954_04140).
Step 3: 3-Phospho-D-glyceroyl phosphate => D-Glyceraldehyde 3-phosphate. D-Glyceraldehyde 3-phosphate + Orthophosphate + NAD+ <=> 3-Phospho-D-glyceroyl phosphate + NADH + H+ (R01061, EC 1.2.1.12). Catalysed by glyceraldehyde 3-phosphate dehydrogenase (phosphorylating): gapA (ABE954_10580).
Step 4: D-Glyceraldehyde 3-phosphate <=> Glycerone phosphate (R01015, EC 5.3.1.1). Catalysed by triosephosphate isomerase (TIM): tpiA (ABE954_21310).
Step 5: D-Glyceraldehyde 3-phosphate + Glycerone phosphate => D-Fructose 1,6-bisphosphate. Reaction R01068.
Step 6: D-Fructose 1,6-bisphosphate => D-Fructose 6-phosphate. D-Fructose 1,6-bisphosphate + H2O <=> D-Fructose 6-phosphate + Orthophosphate (R00762, EC 3.1.3.11). Catalysed by fructose-1,6-bisphosphatase II: glpX (ABE954_13370); fructose-1,6-bisphosphatase I: fbp (ABE954_20255).
Step 7: D-Fructose 6-phosphate + D-Glyceraldehyde 3-phosphate <=> D-Erythrose 4-phosphate + D-Xylulose 5-phosphate (R01067, EC 2.2.1.1). Catalysed by transketolase: tkt (ABE954_04130), tkt (ABE954_13105).
Step 8: D-Erythrose 4-phosphate + Glycerone phosphate => Sedoheptulose 1,7-bisphosphate. Reaction R01829.
Step 9: From the product of step 7: D-Erythrose 4-phosphate + D-Fructose 6-phosphate => Sedoheptulose 7-phosphate + D-Glyceraldehyde 3-phosphate. Sedoheptulose 7-phosphate + D-Glyceraldehyde 3-phosphate <=> D-Erythrose 4-phosphate + D-Fructose 6-phosphate (R08575, EC 2.2.1.2). Catalysed by transaldolase: tal (ABE954_03565).
Step 10: From the product of step 8: Sedoheptulose 1,7-bisphosphate => Sedoheptulose 7-phosphate. Reaction R01845.
Step 11: Sedoheptulose 7-phosphate + D-Glyceraldehyde 3-phosphate <=> D-Ribose 5-phosphate + D-Xylulose 5-phosphate (R01641, EC 2.2.1.1). Catalysed by transketolase: tkt.
Step 12: D-Ribose 5-phosphate <=> D-Ribulose 5-phosphate (R01056, EC 5.3.1.6). Catalysed by ribose 5-phosphate isomerase A: rpiA (ABE954_07095); ribose 5-phosphate isomerase B: rpiB (ABE954_13100).
Step 13: From the product of step 11: D-Xylulose 5-phosphate => D-Ribulose 5-phosphate. Reaction R01529.
Step 14: D-Ribulose 5-phosphate => D-Ribulose 1,5-bisphosphate. Reaction R01523.

Further reactions
  Oxaloacetate => Phosphoenolpyruvate. ATP + Oxaloacetate <=> ADP + Phosphoenolpyruvate + CO2 (R00341, EC 4.1.1.49). Catalysed by phosphoenolpyruvate carboxykinase (ATP): pckA (ABE954_00485).

Modules complete in this genome
  CAM (Crassulacean acid metabolism), dark (M00168)
